Organism: Arthrobacter woluwensis. Proteins placed by automatic annotation (unreviewed entries).

Sub-pathway: D-ribose 5-phosphate from beta-D-ribopyranose
Step 2 of 2: ribokinase (EC 2.7.1.15). Genes: rbsK (SAMN04489745_0177, A0A1H4JGY7)
  D-ribose + ATP = D-ribose 5-phosphate + ADP + H(+) [RHEA:13697]

Pathway: D-ribose degradation (carbohydrate metabolism) in Arthrobacter woluwensis.
